KDO(2)-lipid A biosynthesis in Brenneria salicis ATCC 15712 = DSM 30166

Class: Glycolipid biosynthesis. Proteins placed by automatic annotation (unreviewed entries).

Sub-pathway: KDO(2)-lipid A from CMP-3-deoxy-D-manno-octulosonate and lipid IV(A)
Step 3 of 4: Kdo2-lipid IVA acyltransferase (EC 2.3.1.241). Genes: lpxL (DES54_13138, A0A366I0F1), lpxL (DES54_1153, A0A366I5T4)
  an alpha-Kdo-(2->4)-alpha-Kdo-(2->6)-lipid IVA + a fatty acyl-[ACP] = an alpha-Kdo-(2->4)-alpha-Kdo-(2->6)-(acyl)-lipid IVA + holo-[ACP] [RHEA:69396]
Step 4 of 4: acyl-Kdo2-lipid IVA acyltransferase (EC 2.3.1.243). Genes: lpxM (DES54_15511, A0A366HX02)
  an alpha-Kdo-(2->4)-alpha-Kdo-(2->6)-(acyl)-lipid IVA + a fatty acyl-[ACP] = an alpha-Kdo-(2->4)-alpha-Kdo-(2->6)-lipid A + holo-[ACP] [RHEA:69400]

Not placed at a step:
Other members. Genes: acpP (DES54_13117, A0A366I0D1)
